1852372.3 (emmamglass/ProbioticsAndWomensHealth): Glyoxylate and dicarboxylate metabolism
Organism: Varibaculum massiliense
5 reactions and 10 genes.
The model file names no subsystems; reactions are grouped by the subsystem or pathway that their identifiers have in BiGG, VMH, KEGG or MetaCyc, so a group may be only a fragment of its pathway.
Gene identifiers with a prefix, such as cgy:CGLY_10085, appear to be sequence matches in KEGG and can belong to other species.

- 2-Phosphoglycolate + H2O → Glycolate + Phosphate in the cytosol. Phosphoglycolate Phosphatase, Glyoxysomal (EC 3.1.3.18), encoded by cgy:CGLY_10085 or bprs:CK3_31630.
- H2O + 10-Formyltetrahydrofolate ⇌ Formate + H+ + Tetrahydrofolate in the cytosol. Formyltetrahydrofolate Hydrolase (EC 3.5.1.10), encoded by soo:FBF35_08250.
- NAD + Formate → NADH + CO2 in the cytosol. Nad+ Oxidoreductase (EC 1.17.1.9, 1.2.1.2), encoded by psf:PSE_3730 or bih:BIP78_0424 or dsf:UWK_01281 or ttr:Tter_1538.
- Glycine + Tetrahydrofolate + NAD ⇌ NH3 + 5-10-Methylenetetrahydrofolate + NADH + CO2 in the cytosol. Aminomethyltransferase (EC 1.4.4.2, 1.8.1.4, 2.1.2.10), encoded by soo:FBF35_05065 or halj:G9465_05670.
- D-threo-Isocitric acid ⇌ Succinate + Glyoxalate in the cytosol. ICL (EC 4.1.3.1), encoded by tfu:Tfu_1377.

Genes: soo:FBF35_05065, halj:G9465_05670, psf:PSE_3730, bih:BIP78_0424, dsf:UWK_01281, ttr:Tter_1538, cgy:CGLY_10085, bprs:CK3_31630, soo:FBF35_08250, tfu:Tfu_1377